Urea cycle in Bifidobacterium scardovii JCM 12489
Subsystem of AGORA2 Bifidobacterium scardovii JCM 12489, a genome-scale metabolic model of Bifidobacterium scardovii JCM 12489, version 2.01. It holds 6 reactions and 5 genes.

- Acetyl-CoA + L-glutamate → N-acetyl-L-glutamate(2-) + CoA + H+ in the cytosol. N-acetylglutamate synthase (EC 2.3.1.1), encoded by g.239975.CDS.1644.
- 2-acetamido-5-oxopentanoate + NADP+ + phosphate ⇌ N-acetyl-L-gamma-glutamyl phosphate(3-) + H+ + NADPH in the cytosol. N-acetyl-g-glutamyl-phosphate reductase (EC 1.2.1.38), encoded by g.239975.CDS.1439.
- L-Glutamate 5-semialdehyde → 1-Pyrroline-5-carboxylate + H2O + H+ in the cytosol. L-Glutamate 5-Semialdehyde Dehydratase (Spontaneous), no gene assigned.
- Carbamoyl phosphate + Ornithine ⇌ L-citrulline + H+ + phosphate in the cytosol. ornithine carbamoyltransferase (EC 2.1.3.3), encoded by g.239975.CDS.1846.
- H+ + Ornithine → CO2 + Putrescine in the cytosol. Ornithine Decarboxylase (EC 4.1.1.17), encoded by g.239975.CDS.1086.
- S-Adenosylmethioninamine + Putrescine → 5-Methylthioadenosine + H+ + Spermidine in the cytosol. Spermidine Synthase (EC 2.5.1.16), encoded by g.239975.CDS.1908.

Genes: g.239975.CDS.1644, g.239975.CDS.1439, g.239975.CDS.1846, g.239975.CDS.1086, g.239975.CDS.1908